EMBL GEMs Jeotgalicoccus psychrophilus DSM 19085: Glycerophospholipid metabolism
Organism: Jeotgalicoccus psychrophilus DSM 19085
107 reactions and 13 genes.
The model file names no subsystems; reactions are grouped by the subsystem or pathway that their identifiers have in BiGG, VMH, KEGG or MetaCyc, so a group may be only a fragment of its pathway.

reaction | equation | compartment | EC | gene rule | PMID
Acyl-(acyl carrier protein):phosphate acyltransferase (C12:0) | Dodecanoyl-ACP (n-C12:0ACP) + H+ + Phosphate -> Acyl carrier protein + Dodecanoly-phosphate (n-C12:0) | cytosol | - | WP_026858425.1 | -
Acyl-phosphate:glycerol-3-phosphate acyltransferase (C12:0) | Dodecanoly-phosphate (n-C12:0) + Glycerol 3-phosphate -> 1-dodecanoyl-sn-glycerol 3-phosphate + H+ + Phosphate | cytosol | - | WP_026859762.1 | -
1-tetradecanoyl-sn-glycerol 3-phosphate O-acyltransferase (n-C12:0) | 1-dodecanoyl-sn-glycerol 3-phosphate + Dodecanoyl-ACP (n-C12:0ACP) -> Acyl carrier protein + 1,2-didodecanoyl-sn-glycerol 3-phosphate | cytosol | 2.3.1.51 | - | -
CDP-diacylglycerol synthetase (n-C12:0) | CTP + H+ + 1,2-didodecanoyl-sn-glycerol 3-phosphate -> CDP-1,2-didodecanoylglycerol + Diphosphate | cytosol | 2.7.7.41 | WP_026858624.1 or WP_051239048.1 | -
Phosphatidylglycerol synthase (n-C12:0) | CDP-1,2-didodecanoylglycerol + Glycerol 3-phosphate -> CMP + H+ + Phosphatidylglycerophosphate (didodecanoyl, n-C12:0) | cytosol | 2.7.8.5 | - | -
Acyl-(acyl carrier protein):phosphate acyltransferase (C14:0) | H+ + Myristoyl-ACP (n-C14:0ACP) + Phosphate -> Acyl carrier protein + Tetradecanoyl-phosphate (n-C14:0) | cytosol | - | WP_026858425.1 | -
Acyl-phosphate:glycerol-3-phosphate acyltransferase (C14:0) | Glycerol 3-phosphate + Tetradecanoyl-phosphate (n-C14:0) -> 1-tetradecanoyl-sn-glycerol 3-phosphate + H+ + Phosphate | cytosol | - | WP_026859762.1 | -
1-tetradecanoyl-sn-glycerol 3-phosphate O-acyltransferase (n-C14:0) | 1-tetradecanoyl-sn-glycerol 3-phosphate + Myristoyl-ACP (n-C14:0ACP) -> Acyl carrier protein + 1,2-ditetradecanoyl-sn-glycerol 3-phosphate | cytosol | 2.3.1.51 | - | -
CDP-diacylglycerol synthetase (n-C14:0) | CTP + H+ + 1,2-ditetradecanoyl-sn-glycerol 3-phosphate -> CDP-1,2-ditetradecanoylglycerol + Diphosphate | cytosol | 2.7.7.41 | WP_026858624.1 or WP_051239048.1 | -
CDP-Diacylglycerol pyrophostatase (n-C14:0) | CDP-1,2-ditetradecanoylglycerol + H2O -> CMP + 2 H+ + 1,2-ditetradecanoyl-sn-glycerol 3-phosphate | cytosol | 3.6.1.26 | - | -
Phosphatidylglycerol synthase (n-C14:0) | CDP-1,2-ditetradecanoylglycerol + Glycerol 3-phosphate -> CMP + H+ + Phosphatidylglycerophosphate (ditetradecanoyl, n-C14:0) | cytosol | - | - | -
Acyl-(acyl carrier protein):phosphate acyltransferase (C14:1) | H+ + Phosphate + Cis-tetradec-7-enoyl-[acyl-carrier protein] (n-C14:1) -> Acyl carrier protein + Tetradecanoyl-phosphate (n-C14:1) | cytosol | - | WP_026858425.1 | -
Acyl-phosphate:glycerol-3-phosphate acyltransferase (C14:1) | Glycerol 3-phosphate + Tetradecanoyl-phosphate (n-C14:1) -> 1-tetradec-7-enoyl-sn-glycerol 3-phosphate + H+ + Phosphate | cytosol | - | WP_026859762.1 | -
1-tetradec-7-enoyl-sn-glycerol 3-phosphate O-acyltransferase (n-C14:1) | 1-tetradec-7-enoyl-sn-glycerol 3-phosphate + Cis-tetradec-7-enoyl-[acyl-carrier protein] (n-C14:1) -> Acyl carrier protein + 1,2-ditetradec-7-enoyl-sn-glycerol 3-phosphate | cytosol | 2.3.1.51 | - | -
CDP-diacylglycerol synthetase (n-C14:1) | CTP + H+ + 1,2-ditetradec-7-enoyl-sn-glycerol 3-phosphate -> CDP-1,2-ditetradec-7-enoylglycerol + Diphosphate | cytosol | 2.7.7.41 | WP_026858624.1 | -
CDP-Diacylglycerol pyrophostatase (n-C14:1) | CDP-1,2-ditetradec-7-enoylglycerol + H2O -> CMP + 2 H+ + 1,2-ditetradec-7-enoyl-sn-glycerol 3-phosphate | cytosol | 3.6.1.26 | - | -
Phosphatidylglycerol synthase (n-C14:1) | CDP-1,2-ditetradec-7-enoylglycerol + Glycerol 3-phosphate -> CMP + H+ + Phosphatidylglycerophosphate (ditetradec-7-enoyl, n-C14:1) | cytosol | - | - | -
Acyl-(acyl carrier protein):phosphate acyltransferase (C16:0) | H+ + Palmitoyl-ACP (n-C16:0ACP) + Phosphate -> Acyl carrier protein + Hexadecanoyl-phosphate (n-C16:0) | cytosol | - | WP_026858425.1 | -
Acyl-phosphate:glycerol-3-phosphate acyltransferase (C16:0) | Glycerol 3-phosphate + Hexadecanoyl-phosphate (n-C16:0) -> 1-hexadecanoyl-sn-glycerol 3-phosphate + H+ + Phosphate | cytosol | - | WP_026859762.1 | -
1-hexadecanoyl-sn-glycerol 3-phosphate O-acyltransferase (n-C16:0) | 1-hexadecanoyl-sn-glycerol 3-phosphate + Palmitoyl-ACP (n-C16:0ACP) -> Acyl carrier protein + 1,2-dihexadecanoyl-sn-glycerol 3-phosphate | cytosol | 2.3.1.51 | WP_026858080.1 | -
CDP-diacylglycerol synthetase (n-C16:0) | CTP + H+ + 1,2-dihexadecanoyl-sn-glycerol 3-phosphate -> CDP-1,2-dihexadecanoylglycerol + Diphosphate | cytosol | 2.7.7.41 | WP_026858624.1 or WP_051239048.1 | -
Phosphatidylglycerol synthase (n-C16:0) | CDP-1,2-dihexadecanoylglycerol + Glycerol 3-phosphate -> CMP + H+ + Phosphatidylglycerophosphate (dihexadecanoyl, n-C16:0) | cytosol | 2.7.8.5 | - | -
Phosphatidylserine syntase (n-C16:0) | CDP-1,2-dihexadecanoylglycerol + L-Serine -> CMP + H+ + Phosphatidylserine (dihexadecanoyl, n-C16:0) | cytosol | 2.7.8.8 | - | -
Phosphatidylserine decarboxylase (n-C16:0) | H+ + Phosphatidylserine (dihexadecanoyl, n-C16:0) -> CO2 + Phosphatidylethanolamine (dihexadecanoyl, n-C16:0) | cytosol | 4.1.1.65 | - | -
Acyl-(acyl carrier protein):phosphate acyltransferase (C16:1) | H+ + Cis-hexadec-9-enoyl-[acyl-carrier protein] (n-C16:1) + Phosphate -> Acyl carrier protein + Hexadecanoyl-phosphate (n-C16:1) | cytosol | - | WP_026858425.1 | -
Acyl-phosphate:glycerol-3-phosphate acyltransferase (C16:1) | Glycerol 3-phosphate + Hexadecanoyl-phosphate (n-C16:1) -> 1-hexadec-9-enoyl-sn-glycerol 3-phosphate + H+ + Phosphate | cytosol | - | WP_026859762.1 | -
1-hexadec-7-enoyl-sn-glycerol 3-phosphate O-acyltransferase (n-C16:1) | 1-hexadec-9-enoyl-sn-glycerol 3-phosphate + Cis-hexadec-9-enoyl-[acyl-carrier protein] (n-C16:1) -> Acyl carrier protein + 1,2-dihexadec-9-enoyl-sn-glycerol 3-phosphate | cytosol | 2.3.1.51 | WP_026858080.1 | -
CDP-diacylglycerol synthetase (n-C16:1) | CTP + H+ + 1,2-dihexadec-9-enoyl-sn-glycerol 3-phosphate -> CDP-1,2-dihexadec-9-enoylglycerol + Diphosphate | cytosol | 2.7.7.41 | WP_026858624.1 or WP_051239048.1 | -
Phosphatidylglycerol synthase (n-C16:1) | CDP-1,2-dihexadec-9-enoylglycerol + Glycerol 3-phosphate -> CMP + H+ + Phosphatidylglycerophosphate (dihexadec-9-enoyl, n-C16:1) | cytosol | 2.7.8.5 | - | -
Acyl-(acyl carrier protein):phosphate acyltransferase (C18:0) | H+ + Octadecanoyl-ACP (n-C18:0ACP) + Phosphate -> Acyl carrier protein + Octadecanoyl-phosphate (n-C18:0) | cytosol | - | WP_026858425.1 | -
Acyl-phosphate:glycerol-3-phosphate acyltransferase (C18:0) | Glycerol 3-phosphate + Octadecanoyl-phosphate (n-C18:0) -> 1-octadecanoyl-sn-glycerol 3-phosphate + H+ + Phosphate | cytosol | - | WP_026859762.1 | -
1-octadecanoyl-sn-glycerol 3-phosphate O-acyltransferase (n-C18:0) | 1-octadecanoyl-sn-glycerol 3-phosphate + Octadecanoyl-ACP (n-C18:0ACP) -> Acyl carrier protein + 1,2-dioctadecanoyl-sn-glycerol 3-phosphate | cytosol | 2.3.1.51 | WP_026858080.1 | -
CDP-diacylglycerol synthetase (n-C18:0) | CTP + H+ + 1,2-dioctadecanoyl-sn-glycerol 3-phosphate -> CDP-1,2-dioctadecanoylglycerol + Diphosphate | cytosol | 2.7.7.41 | WP_026858624.1 or WP_051239048.1 | -
CDP-Diacylglycerol pyrophostatase (n-C18:0) | CDP-1,2-dioctadecanoylglycerol + H2O -> CMP + 2 H+ + 1,2-dioctadecanoyl-sn-glycerol 3-phosphate | cytosol | 3.6.1.26 | - | -
Phosphatidylserine syntase (n-C18:0) | CDP-1,2-dioctadecanoylglycerol + L-Serine -> CMP + H+ + Phosphatidylserine (dioctadecanoyl, n-C18:0) | cytosol | 2.7.8.8 | - | -
Phosphatidylserine decarboxylase (n-C18:0) | H+ + Phosphatidylserine (dioctadecanoyl, n-C18:0) -> CO2 + Phosphatidylethanolamine (dioctadecanoyl, n-C18:0) | cytosol | 4.1.1.65 | - | -
Acyl-(acyl carrier protein):phosphate acyltransferase (C18:1) | H+ + Cis-octadec-11-enoyl-[acyl-carrier protein] (n-C18:1) + Phosphate -> Acyl carrier protein + Octadecanoyl-phosphate (n-C18:1) | cytosol | - | WP_026858425.1 | -
Acyl-phosphate:glycerol-3-phosphate acyltransferase (C18:1) | Glycerol 3-phosphate + Octadecanoyl-phosphate (n-C18:1) -> 1-octadec-11-enoyl-sn-glycerol 3-phosphate + H+ + Phosphate | cytosol | - | WP_026859762.1 | -
1-octadec-7-enoyl-sn-glycerol 3-phosphate O-acyltransferase (n-C18:1) | 1-octadec-11-enoyl-sn-glycerol 3-phosphate + Cis-octadec-11-enoyl-[acyl-carrier protein] (n-C18:1) -> Acyl carrier protein + 1,2-dioctadec-11-enoyl-sn-glycerol 3-phosphate | cytosol | 2.3.1.51 | WP_026858080.1 | -
CDP-diacylglycerol synthetase (n-C18:1) | CTP + H+ + 1,2-dioctadec-11-enoyl-sn-glycerol 3-phosphate -> CDP-1,2-dioctadec-11-enoylglycerol + Diphosphate | cytosol | 2.7.7.41 | WP_026858624.1 or WP_051239048.1 | -
CDP-Diacylglycerol pyrophostatase (n-C18:1) | CDP-1,2-dioctadec-11-enoylglycerol + H2O -> CMP + 2 H+ + 1,2-dioctadec-11-enoyl-sn-glycerol 3-phosphate | cytosol | 3.6.1.26 | - | -
Phosphatidylglycerol synthase (n-C18:1) | CDP-1,2-dioctadec-11-enoylglycerol + Glycerol 3-phosphate -> CMP + H+ + Phosphatidylglycerophosphate (dioctadec-11-enoyl, n-C18:1) | cytosol | 2.7.8.5 | - | -
Aldose reductase (acetol) | Acetol + H+ + Nicotinamide adenine dinucleotide - reduced -> (R)-Propane-1,2-diol + Nicotinamide adenine dinucleotide | cytosol | - | WP_026858920.1 | -
Diacylglycerol kinase (n-C12:0) | 1,2-Diacyl-sn-glycerol (didodecanoyl, n-C12:0) + ATP -> ADP + H+ + 1,2-didodecanoyl-sn-glycerol 3-phosphate | cytosol | - | WP_026858684.1 | -
Diacylglycerol kinase (n-C14:0) | 1,2-Diacyl-sn-glycerol (ditetradecanoyl, n-C14:0) + ATP -> ADP + H+ + 1,2-ditetradecanoyl-sn-glycerol 3-phosphate | cytosol | - | WP_026858684.1 | -
Diacylglycerol kinase (n-C16:0) | 1,2-Diacyl-sn-glycerol (dihexadecanoyl, n-C16:0) + ATP -> ADP + H+ + 1,2-dihexadecanoyl-sn-glycerol 3-phosphate | cytosol | 2.7.1.107 | WP_026858684.1 | -
Diacylglycerol kinase (n-C16:1) | 1,2-Diacyl-sn-glycerol (dihexadec-9-enoyl, n-C16:1) + ATP -> ADP + H+ + 1,2-dihexadec-9-enoyl-sn-glycerol 3-phosphate | cytosol | - | WP_026858684.1 | -
Diacylglycerol kinase (n-C18:0) | 1,2-Diacyl-sn-glycerol (dioctadecanoyl, n-C18:0) + ATP -> ADP + H+ + 1,2-dioctadecanoyl-sn-glycerol 3-phosphate | cytosol | - | WP_026858684.1 | -
Diacylglycerol kinase (n-C18:1) | 1,2-Diacyl-sn-glycerol (dioctadec-11-enoyl, n-C18:1) + ATP -> ADP + H+ + 1,2-dioctadec-11-enoyl-sn-glycerol 3-phosphate | cytosol | - | WP_026858684.1 | -
Lysophospholipase L2 (2-acylglycerophosphoethanolamine, n-C16:0) | 2-Acyl-sn-glycero-3-phosphoethanolamine (n-C16:0) + H2O -> Sn-Glycero-3-phosphoethanolamine + H+ + Hexadecanoate (n-C16:0) | cytosol | 3.1.1.5 | WP_026858598.1 or WP_026859628.1 | -
Glycerophosphodiester phosphodiesterase (Glycerophosphoethanolamine) | Sn-Glycero-3-phosphoethanolamine + H2O -> Ethanolamine + Glycerol 3-phosphate + H+ | cytosol | 3.1.4.46 | WP_026858483.1 or WP_035785885.1 | -
Glycerol-3-phosphate acyltransferase (C12:0) | Dodecanoyl-ACP (n-C12:0ACP) + Glycerol 3-phosphate -> 1-dodecanoyl-sn-glycerol 3-phosphate + Acyl carrier protein | cytosol | 2.3.1.15 | WP_026858425.1 | -
Glycerol-3-phosphate acyltransferase (C14:0) | Glycerol 3-phosphate + Myristoyl-ACP (n-C14:0ACP) -> 1-tetradecanoyl-sn-glycerol 3-phosphate + Acyl carrier protein | cytosol | 2.3.1.15 | WP_026858425.1 | -
Glycerol-3-phosphate acyltransferase (C16:0) | Glycerol 3-phosphate + Palmitoyl-ACP (n-C16:0ACP) -> 1-hexadecanoyl-sn-glycerol 3-phosphate + Acyl carrier protein | cytosol | 2.3.1.15 | WP_026858425.1 | -
Glycerol-3-phosphate acyltransferase (C16:1) | Glycerol 3-phosphate + Cis-hexadec-9-enoyl-[acyl-carrier protein] (n-C16:1) -> 1-hexadec-9-enoyl-sn-glycerol 3-phosphate + Acyl carrier protein | cytosol | 2.3.1.15 | WP_026858425.1 | -
Glycerol-3-phosphate acyltransferase (C18:0) | Glycerol 3-phosphate + Octadecanoyl-ACP (n-C18:0ACP) -> 1-octadecanoyl-sn-glycerol 3-phosphate + Acyl carrier protein | cytosol | 2.3.1.15 | WP_026858425.1 | -
Glycerol-3-phosphate acyltransferase (C18:1) | Glycerol 3-phosphate + Cis-octadec-11-enoyl-[acyl-carrier protein] (n-C18:1) -> 1-octadec-11-enoyl-sn-glycerol 3-phosphate + Acyl carrier protein | cytosol | 2.3.1.15 | WP_026858425.1 | -
Glycerol-3-phosphate dehydrogenase (NAD) | Glycerol 3-phosphate + Nicotinamide adenine dinucleotide <-> Dihydroxyacetone phosphate + H+ + Nicotinamide adenine dinucleotide - reduced | cytosol | 1.1.1.94 | WP_026858077.1 | -
2-acyl-glycerophospho-ethanolamine acyltransferase (n-C16:0) | 2-Acyl-sn-glycero-3-phosphoethanolamine (n-C16:0) + ATP + Hexadecanoate (n-C16:0) -> AMP + Phosphatidylethanolamine (dihexadecanoyl, n-C16:0) + Diphosphate | cytosol | 2.3.1.40 | WP_035785081.1 | -
2-acyl-glycerophospho-glycerol acyltransferase (n-C16:0) | 2-Acyl-sn-glycero-3-phosphoglycerol (n-C16:0) + ATP + Hexadecanoate (n-C16:0) -> AMP + Phosphatidylglycerol (dihexadecanoyl, n-C16:0) + Diphosphate | cytosol | - | WP_035785081.1 | -
Lysophospholipase L2 (2-acylglycerophosphoethanolamine, n-C18:0) | 2-Acyl-sn-glycero-3-phosphoethanolamine (n-C18:0) + H2O -> Sn-Glycero-3-phosphoethanolamine + H+ + Octadecanoate (n-C18:0) | cytosol | 3.1.1.5 | WP_026858598.1 or WP_026859628.1 | -
2-acyl-glycerophospho-ethanolamine acyltransferase (n-C18:0) | 2-Acyl-sn-glycero-3-phosphoethanolamine (n-C18:0) + ATP + Octadecanoate (n-C18:0) -> AMP + Phosphatidylethanolamine (dioctadecanoyl, n-C18:0) + Diphosphate | cytosol | 2.3.1.40 | WP_035785081.1 | -
Lysophospholipase L2 (2-acylglycerophosphoglycerol, n-C12:0) | 2-Acyl-sn-glycero-3-phosphoglycerol (n-C12:0) + H2O -> Dodecanoate (n-C12:0) + Glycerophosphoglycerol + H+ | cytosol | - | WP_026859628.1 | -
2-acyl-glycerophospho-ethanolamine acyltransferase (n-C12:0) | 2-Acyl-sn-glycero-3-phosphoethanolamine (n-C12:0) + ATP + Dodecanoate (n-C12:0) -> AMP + Phosphatidylethanolamine (didodecanoyl, n-C12:0) + Diphosphate | cytosol | - | WP_035785081.1 | -
Glycerophosphodiester phosphodiesterase (Glycerophosphoglycerol) | Glycerophosphoglycerol + H2O -> Glycerol + Glycerol 3-phosphate + H+ | cytosol | 3.1.4.46 | WP_026858483.1 or WP_035785885.1 | -
Lysophospholipase L2 (2-acylglycerophosphoglycerol, n-C14:0) | 2-Acyl-sn-glycero-3-phosphoglycerol (n-C14:0) + H2O -> Glycerophosphoglycerol + H+ + Tetradecanoate (n-C14:0) | cytosol | - | WP_026859628.1 | -
2-acyl-glycerophospho-ethanolamine acyltransferase (n-C14:0) | 2-Acyl-sn-glycero-3-phosphoethanolamine (n-C14:0) + ATP + Tetradecanoate (n-C14:0) -> AMP + Phosphatidylethanolamine (ditetradecanoyl, n-C14:0) + Diphosphate | cytosol | - | WP_035785081.1 | -
Lysophospholipase L2 (2-acylglycerophosphoglycerol, n-C14:1) | 2-Acyl-sn-glycero-3-phosphoglycerol (n-C14:1) + H2O -> Glycerophosphoglycerol + H+ + Tetradecenoate (n-C14:1) | cytosol | - | WP_026859628.1 | -
Lysophospholipase L2 (2-acylglycerophosphoglycerol, n-C16:0) | 2-Acyl-sn-glycero-3-phosphoglycerol (n-C16:0) + H2O -> Glycerophosphoglycerol + H+ + Hexadecanoate (n-C16:0) | cytosol | - | WP_026859628.1 | -
Lysophospholipase L2 (2-acylglycerophosphoglycerol, n-C16:1) | 2-Acyl-sn-glycero-3-phosphoglycerol (n-C16:1) + H2O -> Glycerophosphoglycerol + H+ + Hexadecenoate (n-C16:1) | cytosol | - | WP_026859628.1 | -
2-acyl-glycerophospho-ethanolamine acyltransferase (n-C16:1) | 2-Acyl-sn-glycero-3-phosphoethanolamine (n-C16:1) + ATP + Hexadecenoate (n-C16:1) -> AMP + Phosphatidylethanolamine (dihexadec-9enoyl, n-C16:1) + Diphosphate | cytosol | - | WP_035785081.1 | -
2-acyl-glycerophospho-glycerol acyltransferase (n-C16:1) | 2-Acyl-sn-glycero-3-phosphoglycerol (n-C16:1) + ATP + Hexadecenoate (n-C16:1) -> AMP + Phosphatidylglycerol (dihexadec-9-enoyl, n-C16:1) + Diphosphate | cytosol | - | WP_035785081.1 | -
Lysophospholipase L2 (2-acylglycerophosphoglycerol, n-C18:1) | 2-Acyl-sn-glycero-3-phosphoglycerol (n-C18:1) + H2O -> Glycerophosphoglycerol + H+ + Octadecenoate (n-C18:1) | cytosol | - | WP_026859628.1 | -
2-acyl-glycerophospho-ethanolamine acyltransferase (n-C18:1) | 2-Acyl-sn-glycero-3-phosphoethanolamine (n-C18:1) + ATP + Octadecenoate (n-C18:1) -> AMP + Phosphatidylethanolamine (dioctadec-11-enoyl, n-C18:1) + Diphosphate | cytosol | - | WP_035785081.1 | -
Phosphatidate phosphatase (periplasmic, n-C16:0) | H2O + 1,2-dihexadecanoyl-sn-glycerol 3-phosphate -> 1,2-Diacyl-sn-glycerol (dihexadecanoyl, n-C16:0) + Phosphate | periplasm | 3.1.3.4 | - | -
Phosphatidate phosphatase (periplasmic, n-C18:0) | H2O + 1,2-dioctadecanoyl-sn-glycerol 3-phosphate -> 1,2-Diacyl-sn-glycerol (dioctadecanoyl, n-C18:0) + Phosphate | periplasm | - | - | -
Phosphatidylglycerol phosphate phosphatase (periplasm, n-C14:0) | H2O + Phosphatidylglycerophosphate (didodecanoyl, n-C12:0) -> Phosphatidylglycerol (didodecanoyl, n-C12:0) + Phosphate | periplasm | 3.1.3.27 | - | -
Cardiolipin synthase (periplasmic, n-C12:0) | 2 Phosphatidylglycerol (didodecanoyl, n-C12:0) <-> Cardiolipin (tetradodecanoyl, n-C12:0) + Glycerol | periplasm | - | - | -
Cardiolipin hydrolase (periplasm, n-C12:0) | Cardiolipin (tetradodecanoyl, n-C12:0) + H2O -> H+ + 1,2-didodecanoyl-sn-glycerol 3-phosphate + Phosphatidylglycerol (didodecanoyl, n-C12:0) | periplasm | - | - | -
Phosphatidate phosphatase (periplasmic, n-C12:0) | H2O + 1,2-didodecanoyl-sn-glycerol 3-phosphate -> 1,2-Diacyl-sn-glycerol (didodecanoyl, n-C12:0) + Phosphate | periplasm | - | - | -
Phospholipase A1 (phosphatidylglycerol, n-C12:0) (periplasm) | H2O + Phosphatidylglycerol (didodecanoyl, n-C12:0) -> 2-Acyl-sn-glycero-3-phosphoglycerol (n-C12:0) + Dodecanoate (n-C12:0) + H+ | periplasm | - | - | -
Cardiolipin synthase (periplasmic, n-C14:0) | 2 Phosphatidylglycerol (ditetradecanoyl, n-C14:0) <-> Cardiolipin (tetratetradecanoyl, n-C14:0) + Glycerol | periplasm | - | - | -
Cardiolipin hydrolase (periplasm, n-C14:0) | Cardiolipin (tetratetradecanoyl, n-C14:0) + H2O -> H+ + 1,2-ditetradecanoyl-sn-glycerol 3-phosphate + Phosphatidylglycerol (ditetradecanoyl, n-C14:0) | periplasm | - | - | -
Phosphatidate phosphatase (periplasmic, n-C14:0) | H2O + 1,2-ditetradecanoyl-sn-glycerol 3-phosphate -> 1,2-Diacyl-sn-glycerol (ditetradecanoyl, n-C14:0) + Phosphate | periplasm | - | - | -
Phospholipase A1 (phosphatidylglycerol, n-C14:0) (periplasm) | H2O + Phosphatidylglycerol (ditetradecanoyl, n-C14:0) -> 2-Acyl-sn-glycero-3-phosphoglycerol (n-C14:0) + H+ + Tetradecanoate (n-C14:0) | periplasm | - | - | -
Cardiolipin synthase (periplasmic, n-C16:1) | 2 Phosphatidylglycerol (dihexadec-9-enoyl, n-C16:1) <-> Cardiolipin (tetrahexadec-9-enoyl, n-C16:1) + Glycerol | periplasm | - | - | -
Cardiolipin hydrolase (periplasm, n-C16:1) | Cardiolipin (tetrahexadec-9-enoyl, n-C16:1) + H2O -> H+ + 1,2-dihexadec-9-enoyl-sn-glycerol 3-phosphate + Phosphatidylglycerol (dihexadec-9-enoyl, n-C16:1) | periplasm | - | - | -
Phosphatidate phosphatase (periplasmic, n-C16:1) | H2O + 1,2-dihexadec-9-enoyl-sn-glycerol 3-phosphate -> 1,2-Diacyl-sn-glycerol (dihexadec-9-enoyl, n-C16:1) + Phosphate | periplasm | - | - | -
Phospholipase A1 (phosphatidylglycerol, n-C16:1) (periplasm) | H2O + Phosphatidylglycerol (dihexadec-9-enoyl, n-C16:1) -> 2-Acyl-sn-glycero-3-phosphoglycerol (n-C16:1) + H+ + Hexadecenoate (n-C16:1) | periplasm | - | - | -
Cardiolipin synthase (periplasmic, n-C18:1) | 2 Phosphatidylglycerol (dioctadec-11-enoyl, n-C18:1) <-> Cardiolipin (tetraoctadec-11-enoyl, n-C18:1) + Glycerol | periplasm | - | - | -
Cardiolipin hydrolase (periplasm, n-C18:1) | Cardiolipin (tetraoctadec-11-enoyl, n-C18:1) + H2O -> H+ + 1,2-dioctadec-11-enoyl-sn-glycerol 3-phosphate + Phosphatidylglycerol (dioctadec-11-enoyl, n-C18:1) | periplasm | - | - | -
Phosphatidate phosphatase (periplasmic, n-C18:1) | H2O + 1,2-dioctadec-11-enoyl-sn-glycerol 3-phosphate -> 1,2-Diacyl-sn-glycerol (dioctadec-11-enoyl, n-C18:1) + Phosphate | periplasm | - | - | -
Phospholipase A1 (phosphatidylglycerol, n-C18:1) (periplasm) | H2O + Phosphatidylglycerol (dioctadec-11-enoyl, n-C18:1) -> 2-Acyl-sn-glycero-3-phosphoglycerol (n-C18:1) + H+ + Octadecenoate (n-C18:1) | periplasm | - | - | -
Phosphatidylglycerol phosphate phosphatase (periplasm, n-C14:0) | H2O + Phosphatidylglycerophosphate (ditetradecanoyl, n-C14:0) -> Phosphatidylglycerol (ditetradecanoyl, n-C14:0) + Phosphate | periplasm | - | - | -
Phosphatidylglycerol phosphate phosphatase (periplasm, n-C14:1) | H2O + Phosphatidylglycerophosphate (ditetradec-7-enoyl, n-C14:1) -> Phosphatidylglycerol (ditetradec-7-enoyl, n-C14:1) + Phosphate | periplasm | - | - | -
Phospholipase A1 (phosphatidylglycerol, n-C14:1) (periplasm) | H2O + Phosphatidylglycerol (ditetradec-7-enoyl, n-C14:1) -> 2-Acyl-sn-glycero-3-phosphoglycerol (n-C14:1) + H+ + Tetradecenoate (n-C14:1) | periplasm | - | - | -
Phosphatidylglycerol phosphate phosphatase (periplasm, n-C16:0) | H2O + Phosphatidylglycerophosphate (dihexadecanoyl, n-C16:0) -> Phosphatidylglycerol (dihexadecanoyl, n-C16:0) + Phosphate | periplasm | 3.1.3.27 | - | -
Phospholipase A1 (phosphatidylglycerol, n-C16:0) (periplasm) | H2O + Phosphatidylglycerol (dihexadecanoyl, n-C16:0) -> 2-Acyl-sn-glycero-3-phosphoglycerol (n-C16:0) + H+ + Hexadecanoate (n-C16:0) | periplasm | - | - | -
Phosphatidylglycerol phosphate phosphatase (periplasm, n-C16:1) | H2O + Phosphatidylglycerophosphate (dihexadec-9-enoyl, n-C16:1) -> Phosphatidylglycerol (dihexadec-9-enoyl, n-C16:1) + Phosphate | periplasm | 3.1.3.27 | - | -
Phosphatidylglycerol phosphate phosphatase (periplasm, n-C18:1) | H2O + Phosphatidylglycerophosphate (dioctadec-11-enoyl, n-C18:1) -> Phosphatidylglycerol (dioctadec-11-enoyl, n-C18:1) + Phosphate | periplasm | 3.1.3.27 | - | -
Phospholipase A1 (phosphatidylethanolamine, n-C12:0) (periplasm) | H2O + Phosphatidylethanolamine (didodecanoyl, n-C12:0) -> 2-Acyl-sn-glycero-3-phosphoethanolamine (n-C12:0) + Dodecanoate (n-C12:0) + H+ | periplasm | - | - | -
Phospholipase A1 (phosphatidylethanolamine, n-C14:0) (periplasm) | H2O + Phosphatidylethanolamine (ditetradecanoyl, n-C14:0) -> 2-Acyl-sn-glycero-3-phosphoethanolamine (n-C14:0) + H+ + Tetradecanoate (n-C14:0) | periplasm | - | - | -
Phospholipase A1 (phosphatidylethanolamine, n-C16:0) (periplasm) | H2O + Phosphatidylethanolamine (dihexadecanoyl, n-C16:0) -> 2-Acyl-sn-glycero-3-phosphoethanolamine (n-C16:0) + H+ + Hexadecanoate (n-C16:0) | periplasm | 3.1.1.32 | - | -
Phospholipase A1 (phosphatidylethanolamine, n-C16:1) (periplasm) | H2O + Phosphatidylethanolamine (dihexadec-9enoyl, n-C16:1) -> 2-Acyl-sn-glycero-3-phosphoethanolamine (n-C16:1) + H+ + Hexadecenoate (n-C16:1) | periplasm | - | - | -
Phospholipase A1 (phosphatidylethanolamine, n-C18:0) (periplasm) | H2O + Phosphatidylethanolamine (dioctadecanoyl, n-C18:0) -> 2-Acyl-sn-glycero-3-phosphoethanolamine (n-C18:0) + H+ + Octadecanoate (n-C18:0) | periplasm | 3.1.1.32 | - | -
Phospholipase A1 (phosphatidylethanolamine, n-C18:1) (periplasm) | H2O + Phosphatidylethanolamine (dioctadec-11-enoyl, n-C18:1) -> 2-Acyl-sn-glycero-3-phosphoethanolamine (n-C18:1) + H+ + Octadecenoate (n-C18:1) | periplasm | - | - | -
Sulfite reductase | 5 H+ + 3 Nicotinamide adenine dinucleotide - reduced + Sulfite -> 3 H2O + Hydrogen sulfide + 3 Nicotinamide adenine dinucleotide | cytosol | - | - | -